Pseudomonas sp. HN2
===================

Carbohydrate-active enzymes of this genome, by CAZy family (locus or protein name [GenBank protein]).
Taxonomy ID: 2884805
Lineage: cellular organisms; Bacteria; Pseudomonadati; Pseudomonadota; Gammaproteobacteria; Pseudomonadales; Pseudomonadaceae; Pseudomonas; unclassified Pseudomonas
Glycoside Hydrolases (GH) in 35 proteins; GlycosylTransferases (GT) in 50 proteins; Polysaccharide Lyases (PL) in 2 proteins; Carbohydrate Esterases (CE) in 4 proteins; Auxiliary Activitys (AA) in 1 proteins; Carbohydrate-Binding Modules (CBM) in 9 proteins

GH1
  LIS66_12550 [UEB98351.1]
GH3
  LIS66_06400 (BglX) [UEB97198.1]
  LIS66_17935 (NagZ) [UEB94259.1]
GH13
  LIS66_13060 [UEB98442.1]
  LIS66_13120 [UEB98454.1]
  LIS66_13065 (TreS) [UEB98443.1]
  LIS66_21545 (TreC) [UEB94933.1]
GH15
  LIS66_09220 [UEB97734.1]
GH16
  LIS66_12560 [UEB98352.1]
GH17
  LIS66_07795 [UEB97468.1]
GH17+GT2
  LIS66_05390 [UEB97008.1]
GH19
  LIS66_27595 [UEB98683.1]
  LIS66_27300 [UEB98739.1]
  LIS66_05810 [UEB97088.1]
GH23
  LIS66_18645 [UEB94388.1]
  LIS66_18000 [UEB94272.1]
  LIS66_04920 (MltF) [UEB96920.1]
GH23+CBM50+CBM50
  LIS66_10675 [UEB97996.1]
GH24
  LIS66_08650 [UEB98520.1]
GH50
  LIS66_06095 [UEB97140.1]
GH73
  LIS66_07315 (FlgJ) [UEB97374.1]
GH77
  LIS66_13125 (MalQ) [UEB98455.1]
GH102
  LIS66_25020 [UEB95584.1]
GH103
  LIS66_23440 [UEB95287.1]
  LIS66_23475 (MltB) [UEB95293.1]
GH186
  LIS66_01810 [UEB96323.1]
  LIS66_05100 [UEB96956.1]
GHnc
  LIS66_14410 [UEB93594.1]
  LIS66_17810 [UEB94234.1]
  LIS66_19290 (MltG) [UEB94510.1]
  LIS66_23470 [UEB95292.1]
GT2
  LIS66_10345 [UEB97932.1]
  LIS66_12575 [UEB98354.1]
  LIS66_10340 [UEB97931.1]
  LIS66_07370 [UEB97385.1]
  LIS66_01815 (MdoH) [UEB96324.1]
  LIS66_02105 [UEB96382.1]
  LIS66_02290 [UEB96419.1]
  LIS66_00840 (PgaC) [UEB96143.1]
  LIS66_18760 [UEB94410.1]
  LIS66_04715 (Alg8) [UEB96880.1]
GT2+GT2+GT4
  LIS66_07330 [UEB97377.1]
GT4
  LIS66_18795 [UEB98589.1]
  LIS66_20825 [UEB98603.1]
  LIS66_12540 [UEB98349.1]
  LIS66_12590 [UEB98357.1]
  LIS66_10355 [UEB97934.1]
  LIS66_12585 [UEB98356.1]
  LIS66_06550 [UEB97227.1]
  LIS66_17795 [UEB94231.1]
  LIS66_18840 [UEB94422.1]
  LIS66_18800 [UEB94414.1]
  LIS66_04395 [UEB96817.1]
  LIS66_26965 [UEB95958.1]
  LIS66_18850 [UEB94424.1]
  LIS66_02260 [UEB96413.1]
  LIS66_18845 [UEB94423.1]
  LIS66_26960 [UEB95957.1]
  LIS66_18855 [UEB94425.1]
  LIS66_26955 [UEB95956.1]
GT5
  LIS66_13135 (GlgA) [UEB98457.1]
GT9
  LIS66_02255 (WaaC) [UEB96412.1]
  LIS66_02250 (WaaF) [UEB96411.1]
GT19
  LIS66_05505 (LpxB) [UEB98501.1]
GT26
  LIS66_12595 [UEB98358.1]
GT28
  LIS66_22010 (MurG) [UEB95024.1]
GT30
  LIS66_02365 (WaaA) [UEB96434.1]
GT35
  LIS66_01700 [UEB96303.1]
GT44
  LIS66_02985 [UEB96553.1]
GT51
  LIS66_25300 (MtgA) [UEB95639.1]
  LIS66_01965 [UEB96354.1]
  LIS66_22620 (MrcB) [UEB95132.1]
GT104
  LIS66_18545 (EarP) [UEB94368.1]
GT119
  LIS66_22015 (FtsW) [UEB98607.1]
  LIS66_23480 (RodA) [UEB98619.1]
GT121
  LIS66_10350 [UEB97933.1]
GTnc
  LIS66_13090 [UEB98448.1]
  LIS66_07390 (PseG) [UEB97389.1]
  LIS66_14360 [UEB93584.1]
PL5
  LIS66_04685 [UEB96874.1]
PL7
  LIS66_24955 [UEB95571.1]
CE4
  LIS66_08315 (PuuE) [UEB97565.1]
CE4+GH153
  LIS66_00835 (PgaB) [UEB96142.1]
CE9
  LIS66_04960 (NagA) [UEB96928.1]
CE11
  LIS66_21980 (LpxC) [UEB95018.1]
AA10
  LIS66_16470 [UEB93980.1]
CBM48+GH13
  LIS66_13070 (GlgB) [UEB98444.1]
  LIS66_13110 (GlgX) [UEB98452.1]
  LIS66_13130 (TreZ) [UEB98456.1]
CBM50
  LIS66_02545 [UEB98487.1]
  LIS66_01330 (LysM) [UEB98483.1]
  LIS66_14425 [UEB93597.1]
  LIS66_05590 [UEB97045.1]
  LIS66_00095 [UEB96001.1]